One subsystem of AGORA2 Enterobacter lignolyticus SCF1, a genome-scale metabolic model of Enterobacter lignolyticus SCF1, version 2.01: 10 reactions and 9 genes.

- Acetyl-CoA + Butanoyl-CoA <-> 3-Oxohexanoyl-CoA + CoA in the cytosol. acetyl-CoA C-acyltransferase (butanoyl-CoA) (r) (EC 2.3.1.16), encoded by (ENTCL_RS21010 or ENTCL_RS07445 or ENTCL_RS12015 or ENTCL_RS06935) or (ENTCL_RS06935 or ENTCL_RS12015 or ENTCL_RS07445 or ENTCL_RS21010 or ENTCL_RS04405).
- Acetyl-CoA + Hexanoyl-CoA (n-C6:0CoA) <-> 3-Oxooctanoyl-CoA + CoA in the cytosol. acetyl-CoA C-acyltransferase (hexanoyl-CoA) (r) (EC 2.3.1.16), encoded by ENTCL_RS06935 or ENTCL_RS21010 or ENTCL_RS07445 or ENTCL_RS12015.
- Acetyl-CoA + Octanoyl-CoA (n-C8:0CoA) <-> 3-Oxodecanoyl-CoA + CoA in the cytosol. acetyl-CoA C-acyltransferase (octanoyl-CoA) (r) (EC 2.3.1.16), encoded by ENTCL_RS06935 or ENTCL_RS12015 or ENTCL_RS07445 or ENTCL_RS21010.
- Acetyl-CoA + Decanoyl-CoA (n-C10:0CoA) <-> 3-Oxododecanoyl-CoA + CoA in the cytosol. acetyl-CoA C-acyltransferase (decanoyl-CoA) (r) (EC 2.3.1.16), encoded by ENTCL_RS06935 or ENTCL_RS21010 or ENTCL_RS07445 or ENTCL_RS12015.
- Acetyl-CoA + Dodecanoyl-CoA (n-C12:0CoA) <-> 3-Oxotetradecanoyl-CoA + CoA in the cytosol. acetyl-CoA C-acyltransferase (dodecanoyl-CoA) (r) (EC 2.3.1.16), encoded by ENTCL_RS06935 or ENTCL_RS21010 or ENTCL_RS07445 or ENTCL_RS12015.
- Acetyl-CoA + Tetradecanoyl-CoA (n-C14:0CoA) <-> 3-oxopalmitoyl-CoA(4-) + CoA in the cytosol. acetyl-CoA C-acyltransferase (tetradecanoyl-CoA) (r) (EC 2.3.1.16), encoded by ENTCL_RS21010 or ENTCL_RS07445 or ENTCL_RS12015 or ENTCL_RS06935.
- acyl carrier protein + Acetyl-CoA <-> Acetyl-ACP + CoA in the cytosol. Acetyl Coenzyme A Acp Transacylase (EC 2.3.1.38), encoded by ENTCL_RS13430 and ENTCL_RS13410.
- gamma-butyrobetainyl-CoA + NAD+ <-> crotonobetainyl-CoA + H+ + NADH in the cytosol. Butyrobetainyl-CoA conversion to crotonobetainyl-CoA, no gene assigned.
- L-Carnitine + crotonobetainyl-CoA <-> L-Carnitinyl-CoA + crotonobetaine in the cytosol. crotonobetainyl-CoA: carnitine CoA transferase (EC 2.8.3.21), encoded by ENTCL_RS12325.
- acyl carrier protein + Malonyl-CoA <-> CoA + Malonyl-[acyl-carrier protein] in the cytosol. Malonyl Coenzyme A-Acp Transacylase (EC 2.3.1.85), encoded by ENTCL_RS13425.

Genes: ENTCL_RS21010, ENTCL_RS07445, ENTCL_RS12015, ENTCL_RS06935, ENTCL_RS04405, ENTCL_RS13430, ENTCL_RS13410, ENTCL_RS12325, ENTCL_RS13425

Subsystem: Fatty acid oxidation